Methylglyoxal degradation in Prolemur simus

Class: Secondary metabolite metabolism. Proteins placed by automatic annotation (unreviewed entries).

Sub-pathway: (R)-lactate from methylglyoxal
Step 1 of 2: lactoylglutathione lyase (EC 4.4.1.5). Genes: GLO1 (A0A8C8Z019)
  (R)-S-lactoylglutathione = methylglyoxal + glutathione [RHEA:19069]
